MapMan bin: Multi-process regulation > phosphatidylinositol and inositol phosphate system > degradation > 5-phosphatase activities > type-II inositol-polyphosphate 5-phosphatase
Species: Punica granatum
Database: MapMan bin assignment (PLAZA 5.0)
Identifier: 27.5.2.4.2
Parent bin: Multi-process regulation > phosphatidylinositol and inositol phosphate system > degradation > 5-phosphatase activities

Genes assigned to this bin (1):
- PGR042G2943
